L-isoleucine degradation I

Organism: Zea mays CML103
Source: MaizeGDB_E2P2_CML103 E2P2 pathway table (computationally predicted pathway/genome database)

Identifier: ILEUDEG-PWY
Pathway class: L-isoleucine Degradation
Linked pathways: propanoyl-CoA -> propanoyl CoA degradation I
Evidence in the reference record: computational

Summary (from the reference record of this pathway):
In plants the branched-chain amino acids, leucine, isoleucine and valine, can be broken down. The end products of the catabolic pathways, acetyl-CoA, propionyl-CoA and acetoacetate, enter the TCA cycle to generate energy. The branched-chain amino acids promote their own degradations, but only during seed germination, senescence, or under sugar starvation. It suggests the degradation pathways provide alternative carbon sources for the plant during severe conditions. In addition, the branched-chain amino acids and their derived alpha-keto acids are cytotoxic. Thus the degradation pathways may be an important detoxification mechanism to prevent their build-up. Degradation of the three branched-chain amino acids shares the same enzymes for the initial steps. All the Arabidopsis enzymes for leucine degradation have been detected in mitochondria [PMID 14764908], suggesting a mitochondrial location of the pathway. A few later step enzymes for isoleucine and valine degradation were not detected in this organelle. Rather, they were found in peroxisomes. It is possible that the degradation of isoleucine and valine spans mitochondria and peroxisomes in Arabidopsis [PMID 14764908]. In some other plants including mung bean and sunflower, isolated peroxisomes can convert labeled branched-chain amino acids to propionyl- and acetyl-CoAs. It indicates peroxisomes could be the sole location of branched-chain amino acid degradation pathways in certain species [PMID 16666252, 16667190].

Reactions in order:
1. L-isoleucine + 2-oxoglutarate => L-glutamate + (3S)-3-methyl-2-oxopentanoate (EC 2.6.1.42; BRANCHED-CHAINAMINOTRANSFERILEU-RXN)
   enzyme: branched-chain-amino-acid transaminase, encoded by Zm00021ab009910, Zm00021ab017520, Zm00021ab022890, Zm00021ab074550, Zm00021ab411370
2. (3S)-3-methyl-2-oxopentanoate + NAD+ + coenzyme A <=> 2-methylbutanoyl-CoA + NADH + CO2 (EC 1.2.1.25; 2KETO-3METHYLVALERATE-RXN)
   no enzyme is linked to this step in the database
3. 2-methylbutanoyl-CoA + an oxidized electron-transfer flavoprotein + H+ => (E)-2-methylcrotonoyl-CoA + a reduced electron-transfer flavoprotein (EC 1.3.8.5; 2-METHYLACYL-COA-DEHYDROGENASE-RXN)
   no enzyme is linked to this step in the database
4. (E)-2-methylcrotonoyl-CoA + H2O => (2S,3S)-3-hydroxy-2-methylbutanoyl-CoA (EC 4.2.1.17; TIGLYLCOA-HYDROXY-RXN)
   enzyme: enoyl-CoA hydratase, encoded by Zm00021ab023050, Zm00021ab116560, Zm00021ab116610, Zm00021ab206460, Zm00021ab240410, Zm00021ab240420, Zm00021ab252680, Zm00021ab252690, Zm00021ab290230, Zm00021ab323860, Zm00021ab346680, Zm00021ab417380
5. NAD+ + (2S,3S)-3-hydroxy-2-methylbutanoyl-CoA => H+ + NADH + 2-methylacetoacetyl-CoA (EC 1.1.1.178; 1.1.1.178-RXN)
   no enzyme is linked to this step in the database
6. 2-methylacetoacetyl-CoA + coenzyme A <=> propanoyl-CoA + acetyl-CoA (EC 2.3.1.16; METHYLACETOACETYLCOATHIOL-RXN)
   enzyme: acetyl-CoA C-acyltransferase, encoded by Zm00021ab091820, Zm00021ab093620, Zm00021ab136920, Zm00021ab172780, Zm00021ab225180, Zm00021ab231240, Zm00021ab234070, Zm00021ab262800

Genes (25): Zm00021ab009910, Zm00021ab017520, Zm00021ab022890, Zm00021ab074550, Zm00021ab411370, Zm00021ab023050, Zm00021ab116560, Zm00021ab116610, Zm00021ab206460, Zm00021ab240410, Zm00021ab240420, Zm00021ab252680, Zm00021ab252690, Zm00021ab290230, Zm00021ab323860, Zm00021ab346680, Zm00021ab417380, Zm00021ab091820, Zm00021ab093620, Zm00021ab136920, Zm00021ab172780, Zm00021ab225180, Zm00021ab231240, Zm00021ab234070, Zm00021ab262800
